Organism: Setaria viridis
Source: MapMan bin assignment (PLAZA 5.0)

Genes assigned to this bin (2):
- Sevir.2G191201
- LOC117849495 (syntaxin-71)

MapMan bin: Vesicle trafficking > post-Golgi trafficking > target membrane fusion > membrane fusion complexes > Qc-type SNARE components > SYP7-group component
Identifier: 22.3.5.1.4.3
Parent bin: Vesicle trafficking > post-Golgi trafficking > target membrane fusion > membrane fusion complexes > Qc-type SNARE components
